Central Metabolism in Slackia heliotrinireducens DSM 20476
Subsystem of EMBL GEMs Slackia heliotrinireducens DSM 20476, a genome-scale metabolic model of Slackia heliotrinireducens DSM 20476. It holds 4 reactions and 4 genes.
The model file names no subsystems; reactions are grouped by the subsystem or pathway that their identifiers have in BiGG, VMH, KEGG or MetaCyc, so a group may be only a fragment of its pathway.

1. Fumarate reductase / succinate dehydrogenase (irreversible) (periplasmic, membrane potential dissipating)
   Menaquinone 8 [cytosol] + Succinate [cytosol] + 2 H+ [periplasm] -> Fumarate [cytosol] + 2 H+ [cytosol] + Menaquinol 8 [cytosol]
   Genes: WP_012799788.1 and WP_012799789.1 and WP_012799790.1

2. Isobutyryl-CoA mutase, EC 5.4.99.13
   Butanoyl-CoA <-> Isobutyryl-CoA  (cytosol)

3. 2-ketoglutarate ferredoxin oxidoreductase
   2-Oxoglutarate + CoA + Ferredoxin (oxidized form 4:2) -> CO2 + H+ + Succinyl-CoA + Ferredoxin (reduced form 4:2)  (cytosol)

4. Pyruvate,phosphate dikinase., EC 2.7.9.1
   ATP + Phosphate + Pyruvate -> AMP + H+ + Phosphoenolpyruvate + Diphosphate  (cytosol)
   Genes: WP_012798243.1

Genes: WP_012799788.1, WP_012799789.1, WP_012799790.1, WP_012798243.1